LPS O-antigen biosynthesis in Lysobacter arseniciresistens ZS79

Class: Bacterial outer membrane biogenesis. Proteins placed by automatic annotation (unreviewed entries).

Member: dTDP-4-dehydrorhamnose reductase (EC 1.1.1.133). Genes: N799_01625 (A0A0A0F697)
  dTDP-beta-L-rhamnose + NADP(+) = dTDP-4-dehydro-beta-L-rhamnose + NADPH + H(+) [RHEA:21796]
